Organism: Marchantia polymorpha
Source: MapMan bin assignment (PLAZA 5.0)

Genes assigned to this bin (1):
- Mapoly0039s0108

MapMan bin: Coenzyme metabolism > iron-sulfur cluster assembly machinery > plastidial SUF system > transfer phase > assembly factor (IBA57)
Identifier: 7.11.1.2.4
Parent bin: Coenzyme metabolism > iron-sulfur cluster assembly machinery > plastidial SUF system > transfer phase
